1,4-dihydroxy-2-naphthoate biosynthesis in Thiemannella venezuelensis

Class: Quinol/quinone metabolism. Proteins placed by automatic annotation (unreviewed entries).

Sub-pathway: 1,4-dihydroxy-2-naphthoate from chorismate
Step 2 of 7: 2-succinyl-5-enolpyruvyl-6-hydroxy-3-cyclohexene-1-carboxylic-acid synthase (EC 2.2.1.9). Genes: menD (FHS22_006291, A0A841DBX5)
  isochorismate + 2-oxoglutarate + H(+) = 5-enolpyruvoyl-6-hydroxy-2-succinyl-cyclohex-3-ene-1-carboxylate + CO2 [RHEA:25593]
Step 4 of 7: o-succinylbenzoate synthase (EC 4.2.1.113). Genes: menC (FHS22_006292, A0A841DAG0)
  (1R,6R)-6-hydroxy-2-succinyl-cyclohexa-2,4-diene-1-carboxylate = 2-succinylbenzoate + H2O [RHEA:10196]
Step 6 of 7: 1,4-dihydroxy-2-naphthoyl-CoA synthase (EC 4.1.3.36). Genes: menB (FHS22_002925, A0A841D673)
  2-succinylbenzoyl-CoA + H(+) = 1,4-dihydroxy-2-naphthoyl-CoA + H2O [RHEA:26562]

Not placed at a step:
Other members. Genes: FHS22_005264 (A0A841DAW3)
